Heme O biosynthesis in Nesterenkonia sandarakina

Class: Porphyrin-containing compound metabolism. Proteins placed by automatic annotation (unreviewed entries).

Sub-pathway: heme O from protoheme
Step 1 of 1: heme o synthase (EC 2.5.1.141). Genes: ctaB (BCL67_10143, A0A2T0YSK5), ctaB (HNR11_002256, A0A7Z0J3T4)
  heme b + (2E,6E)-farnesyl diphosphate + H2O = Fe(II)-heme o + diphosphate [RHEA:28070]
